PHAs Metabolism in Arabia massiliensis Marseille P3078
Subsystem of EMBL GEMs Arabia massiliensis Marseille P3078, a genome-scale metabolic model of Arabia massiliensis Marseille P3078. It holds 6 reactions.
The model file names no subsystems; reactions are grouped by the subsystem or pathway that their identifiers have in BiGG, VMH, KEGG or MetaCyc, so a group may be only a fragment of its pathway.

reaction | equation | compartment | EC | gene rule | PMID
3HAACOAT100: 3 Hydroxyacyl ACPCoA Transacylase | (R)-3-Hydroxydecanoyl-[acyl-carrier protein] + CoA ⇌ Acyl carrier protein + (R)-Hydroxydecanoyl-CoA | cytosol | - | - | -
3HAACOAT120: 3 Hydroxyacyl ACPCoA Transacylase | (R)-3-Hydroxydodecanoyl-[acyl-carrier protein] + CoA ⇌ Acyl carrier protein + (R)-3-Hydroxydodecanoyl-CoA | cytosol | - | - | -
3HAACOAT80: 3 Hydroxyacyl ACPCoA Transacylase | (R)-3-Hydroxyoctanoyl-[acyl-carrier protein] + CoA ⇌ Acyl carrier protein + (R)-Hydroxyoctanoyl-CoA | cytosol | - | - | -
RHACOAR80: 3R  3 Hydroxyacyl CoANADP oxidoreductase | 3-Oxooctanoyl-CoA + H+ + NADPH ⇌ NADP+ + (R)-Hydroxyoctanoyl-CoA | cytosol | 1.1.1.36 | - | -
RHACOAR120: R  Hydroxyacyl CoANADP oxidoreductase | 3-Oxododecanoyl-CoA + H+ + NADPH ⇌ NADP+ + (R)-3-Hydroxydodecanoyl-CoA | cytosol | - | - | -
RHACOAR100: 3R  3 Hydroxyacyl CoANADP oxidoreductase | 3-Oxodecanoyl-CoA + H+ + NADPH ⇌ NADP+ + (R)-Hydroxydecanoyl-CoA | cytosol | 1.1.1.36 | - | -